# Buchnera aphidicola (Schlechtendalia chinensis)

Carbohydrate-active enzymes of this genome, by CAZy family (locus or protein name [GenBank protein]).
Taxonomy ID: 118110
Lineage: cellular organisms; Bacteria; Pseudomonadati; Pseudomonadota; Gammaproteobacteria; Enterobacterales; Erwiniaceae; Buchnera; Buchnera aphidicola
Glycoside Hydrolases (GH) in 1 proteins; GlycosylTransferases (GT) in 2 proteins

GH102 (1): XW81_02085 [ANF17171.1]
GT51 (1): XW81_00935 [ANF16988.1]
GT119 (1): XW81_01010 [ANF17300.1]